Organism: Spinacia oleracea
Source: PlantRegMap
Method: promoter scan with the factor's binding motif, no further support

Genes with the motif in their promoter (1357):
Sp_000050_mzxp, Sp_000670_ccif, Sp_000750_gffw, Sp_000770_yiis, Sp_001120_kcaz, Sp_001150_ionh, Sp_001250_wynz, Sp_001750_ssya, Sp_001800_annm, Sp_002120_hhta, Sp_002210_xuwo, Sp_002220_sgoh, Sp_002380_ruei, Sp_002550_kzsc, Sp_002660_etag, Sp_002860_wmgy, Sp_003220_wkrr, Sp_003700_nxkg, Sp_003770_sckh, Sp_004000_wifn, Sp_004410_iqxs, Sp_005331z211, Sp_005331z221, Sp_005331z227, Sp_005341z260,
Sp_005351z289, Sp_005351z294, Sp_005351z337, Sp_005351z352, Sp_005351z381, Sp_005430_sckz, Sp_005711z395, Sp_006560_wmqp, Sp_006771z418, Sp_006870_fwpd, Sp_007341z441, Sp_007690_zxxr, Sp_007730_ehif, Sp_008341z472, Sp_008360_mwyy, Sp_008561z488, Sp_008681z494, Sp_008770_eqyh, Sp_009170_qhjk, Sp_009200_nhpg, Sp_009310_eehi, Sp_009350_yooe, Sp_009550_amof, Sp_010070_ineq, Sp_010091z524,
Sp_010160_mrjf, Sp_010190_kues, Sp_010630_pnuu, Sp_010981z573, Sp_011060_qxui, Sp_011620_mxpo, Sp_011950_yeck, Sp_012620_rwcq, Sp_012690_xymh, Sp_012760_mrcu, Sp_013040_dtyy, Sp_013130_czro, Sp_013171z646, Sp_013331z653, Sp_013600_ykyx, Sp_013650_wmzs, Sp_013960_ecsx, Sp_014020_terc, Sp_014220_wrfd, Sp_014250_owyy, Sp_014400_kdcc, Sp_014710_uwdh, Sp_014790_nstz, Sp_015151z708, Sp_015591z721,
Sp_016070_igoa, Sp_016290_hnar, Sp_016410_mfuo, Sp_017081z763, Sp_017100_cgfi, Sp_017320_hszp, Sp_017900_gixk, Sp_018300_dohy, Sp_018360_sjfj, Sp_018831z807, Sp_019190_pgcu, Sp_020140_rwax, Sp_021550_mfzg, Sp_021720_exhu, Sp_021830_sgxs, Sp_022010_wkmf, Sp_022300_dizf, Sp_023121z911, Sp_023560_soti, Sp_023590_gkok, Sp_023600_njpc, Sp_023630_ckhw, Sp_023660_ctue, Sp_024010_odkh, Sp_024301z955,
Sp_024741z966, Sp_024810_spdf, Sp_025041z973, Sp_025730_gsmy, Sp_026131z1008, Sp_026210_atgn, Sp_026800_xfis, Sp_027161z1037, Sp_027170_gdtw, Sp_027440_nqrd, Sp_027450_cxem, Sp_028410_fxuq, Sp_028550_rhso, Sp_029160_arfo, Sp_030460_onoh, Sp_030740_ahme, Sp_030950_ppyq, Sp_031040_frad, Sp_031251z1152, Sp_031350_udno, Sp_031721z1167, Sp_032000_tcct, Sp_032160_tzdp, Sp_032480_nkaz, Sp_032830_rafd,
Sp_032931z1186, Sp_032960_krgu, Sp_033031z1194, Sp_033150_gnpk, Sp_033400_xcfy, Sp_034120_aign, Sp_034161z1287, Sp_034161z1292, Sp_034161z1312, Sp_034161z1322, Sp_034161z1323, Sp_034730_xuas, Sp_035160_foea, Sp_035280_wooz, Sp_035561z1365, Sp_035740_azsq, Sp_035760_tsxw, Sp_035850_yjaq, Sp_036010_jzph, Sp_036291z1396, Sp_036660_ajqy, Sp_036690_qudm, Sp_037581z1435, Sp_038360_zrjt, Sp_038450_kxoo,
Sp_038550_cahd, Sp_038910_uekx, Sp_039211z1484, Sp_039250_rwod, Sp_039510_okya, Sp_039790_dmuf, Sp_040440_ikcn, Sp_041091z1527, Sp_041240_dnat, Sp_041290_rxwp, Sp_041740_gony, Sp_041870_qiji, Sp_042650_hxuu, Sp_042821z1633, Sp_043220_mxnh, Sp_043491z1648, Sp_043550_rfzi, Sp_043990_azmf, Sp_044460_hmsz, Sp_044540_hfxq, Sp_044590_aoey, Sp_045820_axng, Sp_046001z1716, Sp_046350_qrjo, Sp_046391z1727,
Sp_046460_qsmz, Sp_047241z1752, Sp_047340_aqug, Sp_047620_rosi, Sp_047770_hdyf, Sp_048480_ixsg, Sp_048870_qkcd, Sp_048920_xncn, Sp_049150_idkr, Sp_049400_ffhr, Sp_049870_kscf, Sp_050440_tayo, Sp_050740_fgdz, Sp_051090_mkpk, Sp_051251z1861, Sp_051310_jogc, Sp_051370_ewzr, Sp_052280_tesr, Sp_053010_ojfd, Sp_053021z1919, Sp_053310_uqhz, Sp_053490_wjnf, Sp_053990_mrqa, Sp_054130_oktc, Sp_054141z1961,
Sp_054270_wmty, Sp_054291z1973, Sp_054560_oaqg, Sp_055240_dyay, Sp_055340_wkct, Sp_055880_apoo, Sp_056421z2033, Sp_056440_uqyh, Sp_056510_iqpo, Sp_056540_uaty, Sp_056610_yffq, Sp_056741z2045, Sp_056851z2053, Sp_057391z2077, Sp_057501z2081, Sp_057540_fzff, Sp_057560_onou, Sp_057691z2089, Sp_058010_dwch, Sp_058210_pjmh, Sp_058260_urcy, Sp_058360_fokh, Sp_058810_wkha, Sp_058830_ukpr, Sp_059000_ixei,
Sp_059020_uzsw, Sp_059261z2131, Sp_059440_jkwa, Sp_059490_xxdd, Sp_060490_xmty, Sp_060760_chpf, Sp_060820_mnkg, Sp_060950_eqfe, Sp_061000_puiq, Sp_061261z2184, Sp_061311z2187, Sp_061590_wdek, Sp_061720_qrku, Sp_062080_phky, Sp_062100_jgme, Sp_062200_dpda, Sp_062261z2213, Sp_062700_mwmz, Sp_062720_ongm, Sp_062740_nkok, Sp_063050_ujup, Sp_063190_pdmq, Sp_063520_oicx, Sp_063640_cwtd, Sp_063690_ughi,
Sp_063810_okes, Sp_063900_gzke, Sp_064190_puth, Sp_064440_xhun, Sp_064640_ysnr, Sp_065010_zqdw, Sp_065221z2308, Sp_065280_oqoz, Sp_065300_txcg, Sp_065380_axme, Sp_065420_xtwr, Sp_065700_esgu, Sp_065981z2328, Sp_066360_hgss, Sp_066760_hiui, Sp_067150_germ, Sp_067551z2368, Sp_068030_nefx, Sp_068150_xuod, Sp_068230_qqnf, Sp_068371z2393, Sp_068561z2400, Sp_068620_asga, Sp_069071z2415, Sp_069080_qhkr,
Sp_069150_qkwa, Sp_069361z2419, Sp_069361z2420, Sp_069970_emrs, Sp_070240_fkxj, Sp_070511z2450, Sp_070700_ygjf, Sp_071280_fxgu, Sp_071471z2488, Sp_071631z2500, Sp_072161z2531, Sp_072390_urpi, Sp_072560_fdtc, Sp_072861z2551, Sp_073790_oxms, Sp_074051z2586, Sp_074320_zcsm, Sp_074830_kuwx, Sp_074840_ehxk, Sp_074871z2605, Sp_074880_qxcj, Sp_075010_riay, Sp_075261z2629, Sp_075281z2646, Sp_075281z2647,
Sp_075450_cziu, Sp_075770_kyho, Sp_075860_ghyf, Sp_076380_yfpj, Sp_076440_yrsu, Sp_076770_zamc, Sp_077060_ucsn, Sp_077140_dpes, Sp_077280_zzjk, Sp_077510_qefy, Sp_077530_kknz, Sp_078080_mcij, Sp_078421z2713, Sp_078421z2714, Sp_078660_pmqc, Sp_078751z2729, Sp_079030_hcqj, Sp_079340_txip, Sp_079370_koth, Sp_079650_adqy, Sp_079670_xtwf, Sp_080170_gawt, Sp_080470_kptp, Sp_080611z2807, Sp_080821z2821,
Sp_081130_ggkp, Sp_081380_rici, Sp_081521z2856, Sp_082010_jsys, Sp_082020_musr, Sp_082560_ippo, Sp_082750_gduw, Sp_082801z2917, Sp_082810_kpyr, Sp_083210_atpo, Sp_083340_zwis, Sp_083400_ekrm, Sp_083421z2935, Sp_083461z2939, Sp_083461z2950, Sp_083461z2958, Sp_083570_ikso, Sp_083710_dpqd, Sp_083760_gqey, Sp_084410_usye, Sp_084540_azzk, Sp_084680_tfpt, Sp_085090_frof, Sp_085151z3012, Sp_085540_tcdn,
Sp_085560_uzjr, Sp_086150_utkm, Sp_086320_ccgg, Sp_086830_opiq, Sp_088620_cugw, Sp_089460_aapt, Sp_089700_dihi, Sp_089890_naiw, Sp_089931z3162, Sp_090231z3172, Sp_090330_wkyn, Sp_090610_fxuo, Sp_091050_woij, Sp_091111z3232, Sp_091520_iocj, Sp_092311z3271, Sp_092311z3293, Sp_092490_pzfu, Sp_092630_hoaj, Sp_093291z3335, Sp_093330_mzts, Sp_093550_inur, Sp_093980_gdzd, Sp_094220_tgyo, Sp_094481z3381,
Sp_094540_fwah, Sp_094971z3392, Sp_095100_mong, Sp_095680_jawt, Sp_095970_xxee, Sp_096041z3435, Sp_096400_wtuh, Sp_096990_cnyg, Sp_096991z3478, Sp_097181z3495, Sp_097430_xrfx, Sp_097770_frwg, Sp_097891z3517, Sp_098070_couj, Sp_098170_ojcg, Sp_098221z3531, Sp_098550_xwch, Sp_098711z3562, Sp_098810_zpcs, Sp_099231z3584, Sp_099760_ftym, Sp_099930_hpuj, Sp_100030_amoz, Sp_100160_pzrw, Sp_100441z3627,
Sp_100620_ajry, Sp_101100_jxex, Sp_101660_cugd, Sp_101731z3685, Sp_101820_ktcg, Sp_101970_ssmt, Sp_102130_ppyd, Sp_102220_rpai, Sp_102760_pojo, Sp_102970_hemi, Sp_103260_wgyc, Sp_103510_diku, Sp_104280_cstu, Sp_104320_safu, Sp_104760_fdad, Sp_105030_eiep, Sp_105780_tjoo, Sp_106040_epee, Sp_106330_nocr, Sp_106621z3855, Sp_106640_tzhr, Sp_106920_negq, Sp_106961z3872, Sp_107110_waor, Sp_107211z3895,
Sp_107211z3900, Sp_107211z3909, Sp_107900_qcyw, Sp_107981z3977, Sp_107981z3990, Sp_107981z3993, Sp_108260_ixnk, Sp_108331z4010, Sp_108610_zund, Sp_108770_muai, Sp_109290_otrg, Sp_109460_gsac, Sp_109540_onqo, Sp_109770_gsnr, Sp_109860_aorj, Sp_110400_xahe, Sp_110780_syko, Sp_110860_rwek, Sp_110870_ixfp, Sp_111021z4148, Sp_111021z4149, Sp_111240_kymd, Sp_111311z4186, Sp_111670_dzzk, Sp_111710_gwmw,
Sp_112571z4252, Sp_112890_ukka, Sp_113270_weqi, Sp_113371z4307, Sp_113750_gcft, Sp_114510_aqfg, Sp_114820_izqp, Sp_114870_heda, Sp_115180_hcus, Sp_115790_sgpx, Sp_115980_fofw, Sp_116090_udts, Sp_116230_xspj, Sp_116250_ujam, Sp_116321z4423, Sp_116340_cwto, Sp_116400_dyzh, Sp_116541z4430, Sp_116541z4431, Sp_116710_ptdd, Sp_116750_gggf, Sp_116930_qxzg, Sp_116970_yozs, Sp_117060_nimq, Sp_117410_urtc,
Sp_117680_nksr, Sp_117890_hhhk, Sp_118320_jewu, Sp_118790_qfwa, Sp_119161z4527, Sp_119241z4528, Sp_119370_ckip, Sp_119500_itai, Sp_119890_qext, Sp_119970_dehy, Sp_120380_icgt, Sp_120481z4586, Sp_120740_gkwk, Sp_120820_pqwt, Sp_120990_unyu, Sp_121091z4607, Sp_121481z4611, Sp_121550_jwro, Sp_122211z4634, Sp_122370_tatm, Sp_122480_suzi, Sp_122840_hdnd, Sp_123160_caiz, Sp_123720_fidz, Sp_123750_cgwi,
Sp_123850_xkxm, Sp_124400_dnqu, Sp_124521z4716, Sp_125350_tjxn, Sp_125550_msrk, Sp_125780_fxwg, Sp_126030_uyjs, Sp_126060_itqi, Sp_126170_aoto, Sp_126190_tcgm, Sp_126210_afmc, Sp_126411z4794, Sp_126670_qhsw, Sp_126680_txtz, Sp_127040_gppj, Sp_127261z4834, Sp_127310_gpid, Sp_127351z4842, Sp_127550_dtee, Sp_127620_tjrk, Sp_128060_jjde, Sp_128370_cqhp, Sp_128371z4878, Sp_128610_rwxw, Sp_128620_xmrg,
Sp_128631z4890, Sp_128921z4898, Sp_129241z4914, Sp_129241z4917, Sp_129451z4930, Sp_129460_mmih, Sp_129620_cnns, Sp_129740_zedu, Sp_129790_sdim, Sp_130640_raaw, Sp_130961z4985, Sp_131210_hggs, Sp_131231z5000, Sp_131270_cqzt, Sp_131330_pwyu, Sp_131470_drch, Sp_131490_mahg, Sp_131670_weja, Sp_132330_grxk, Sp_132531z5052, Sp_132550_uein, Sp_132660_kkkt, Sp_132701z5058, Sp_132770_zpjm, Sp_132801z5061,
Sp_132901z5065, Sp_133040_zewt, Sp_133050_mfie, Sp_133430_qqkq, Sp_133520_azxe, Sp_133660_yhoh, Sp_133770_cysi, Sp_133881z5114, Sp_134310_tffg, Sp_134560_nipx, Sp_134690_agdq, Sp_135130_nyag, Sp_135191z5160, Sp_135191z5161, Sp_135740_nout, Sp_135800_uiwu, Sp_136750_oeao, Sp_137121z5242, Sp_137140_hwdx, Sp_137780_ixmt, Sp_137860_ccnf, Sp_138090_hxdj, Sp_138170_ozde, Sp_138200_cziq, Sp_138351z5284,
Sp_138421z5286, Sp_139121z5321, Sp_140441z5400, Sp_140590_pcst, Sp_140591z5414, Sp_140641z5418, Sp_140700_xzos, Sp_141060_ucci, Sp_141070_grmy, Sp_141300_rhdd, Sp_141350_wtum, Sp_141400_kxae, Sp_141580_rnur, Sp_142090_cuqd, Sp_142490_xohg, Sp_142930_jzer, Sp_143381z5531, Sp_143450_awpy, Sp_143751z5549, Sp_143910_rgsi, Sp_143911z5557, Sp_144260_duuj, Sp_144440_nuen, Sp_144640_asuu, Sp_144660_dxgs,
Sp_144680_phkc, Sp_144830_fcji, Sp_144880_yhud, Sp_145040_irxu, Sp_145401z5638, Sp_145561z5643, Sp_145621z5647, Sp_145801z5656, Sp_145890_xmqz, Sp_145930_eqok, Sp_145970_kxpo, Sp_146270_izds, Sp_146310_adic, Sp_146710_akns, Sp_146950_wcyc, Sp_147320_yxfd, Sp_147391z5745, Sp_147840_assj, Sp_148270_soxi, Sp_148411z5798, Sp_148660_gecg, Sp_148981z5839, Sp_149641z5880, Sp_149701z5884, Sp_150081z5900,
Sp_151210_auyh, Sp_151801z5983, Sp_151890_yiuc, Sp_151900_xqch, Sp_152011z5995, Sp_152040_tcyr, Sp_152150_qxwg, Sp_152291z6008, Sp_152941z6035, Sp_153070_qwdp, Sp_153151z6047, Sp_153190_fwtz, Sp_153850_awoq, Sp_153901z6080, Sp_154070_gjid, Sp_154251z6109, Sp_154260_edfk, Sp_154290_dpig, Sp_154320_weum, Sp_154601z6117, Sp_154730_oyuy, Sp_154740_sycp, Sp_154811z6122, Sp_154841z6128, Sp_154841z6129,
Sp_154841z6131, Sp_154841z6133, Sp_154841z6140, Sp_154841z6144, Sp_154841z6145, Sp_154841z6153, Sp_154841z6164, Sp_155370_zhdx, Sp_155860_sged, Sp_156101z6249, Sp_156101z6250, Sp_156101z6260, Sp_156101z6262, Sp_156101z6271, Sp_156101z6272, Sp_156210_dxwu, Sp_156450_izyj, Sp_156830_unja, Sp_156831z6302, Sp_156980_tkfj, Sp_157091z6319, Sp_157341z6336, Sp_157341z6337, Sp_157341z6339, Sp_157361z6377,
Sp_157361z6378, Sp_158011z6426, Sp_158600_thpe, Sp_158640_wsok, Sp_158720_qqyc, Sp_158811z6496, Sp_159060_uwpa, Sp_159120_xqwr, Sp_159250_jzne, Sp_159330_rhpo, Sp_159570_toej, Sp_159860_pync, Sp_159941z6569, Sp_160141z6578, Sp_160450_xzao, Sp_160580_oxhc, Sp_160621z6617, Sp_160790_nihw, Sp_161310_npun, Sp_161460_yazc, Sp_161660_zqgd, Sp_161990_stnk, Sp_162111z6685, Sp_162480_epto, Sp_162640_gdkn,
Sp_163060_ynmk, Sp_163080_qqgu, Sp_163090_yefh, Sp_163530_soak, Sp_163811z6784, Sp_163811z6798, Sp_163811z6799, Sp_163811z6810, Sp_163811z6812, Sp_163811z6828, Sp_163920_xfzg, Sp_164020_cmpp, Sp_164201z6855, Sp_164281z6868, Sp_164281z6869, Sp_164281z6879, Sp_164281z6889, Sp_164281z6892, Sp_164281z6893, Sp_164281z6896, Sp_164291z6904, Sp_164291z6909, Sp_164291z6919, Sp_164291z6923, Sp_164301z6944,
Sp_164301z6948, Sp_164301z6949, Sp_164301z6951, Sp_164301z6960, Sp_164440_agmt, Sp_164771z6992, Sp_164781z6994, Sp_164781z7014, Sp_164781z7023, Sp_164791z7037, Sp_164801z7045, Sp_164801z7048, Sp_164801z7054, Sp_164801z7055, Sp_164801z7058, Sp_164801z7068, Sp_164801z7080, Sp_164801z7090, Sp_164801z7094, Sp_164801z7099, Sp_164801z7101, Sp_164801z7110, Sp_164801z7117, Sp_164851z7135, Sp_165581z7172,
Sp_165710_kyxu, Sp_165720_otsh, Sp_165851z7198, Sp_165851z7204, Sp_165851z7206, Sp_165851z7211, Sp_165851z7213, Sp_165851z7214, Sp_166030_pawr, Sp_166120_gznx, Sp_166260_yaki, Sp_166621z7276, Sp_166630_hnpo, Sp_166810_ysaa, Sp_166880_jkdi, Sp_166961z7288, Sp_166971z7290, Sp_166971z7291, Sp_167261z7299, Sp_167261z7300, Sp_167271z7321, Sp_167271z7325, Sp_167271z7329, Sp_167271z7335, Sp_167500_oexy,
Sp_167541z7350, Sp_167550_afdj, Sp_167680_epjo, Sp_167711z7366, Sp_167860_ewrm, Sp_168390_nkxx, Sp_168860_ncfy, Sp_169011z7414, Sp_169100_gdpe, Sp_169430_giut, Sp_169510_ucze, Sp_169750_peix, Sp_169791z7455, Sp_170370_jcct, Sp_170510_tyza, Sp_170511z7490, Sp_170580_hwdp, Sp_171291z7525, Sp_171291z7526, Sp_171291z7532, Sp_171291z7541, Sp_171300_dsoj, Sp_171301z7561, Sp_171370_xsqw, Sp_171501z7597,
Sp_171501z7598, Sp_171501z7601, Sp_171501z7602, Sp_171641z7611, Sp_171641z7612, Sp_171651z7644, Sp_171651z7645, Sp_171651z7646, Sp_171690_nomz, Sp_171941z7682, Sp_172370_mrwj, Sp_172460_mkwp, Sp_172821z7740, Sp_172860_dqiq, Sp_173001z7754, Sp_173030_cchg, Sp_173431z7774, Sp_173711z7794, Sp_173900_ewdp, Sp_173910_awqw, Sp_174021z7823, Sp_174021z7837, Sp_174021z7851, Sp_174021z7865, Sp_174650_xzdg,
Sp_174801z7921, Sp_174871z7932, Sp_174890_kiax, Sp_175481z7965, Sp_175731z7971, Sp_175951z7986, Sp_176021z7988, Sp_176041z7996, Sp_176041z8000, Sp_176041z8001, Sp_176170_jkku, Sp_176201z8018, Sp_176211z8019, Sp_176371z8037, Sp_176460_hnhj, Sp_176850_damw, Sp_177120_nsow, Sp_177280_kxfy, Sp_177310_hciw, Sp_177531z8084, Sp_177880_fxre, Sp_177990_aopn, Sp_178000_xtsc, Sp_178220_xraa, Sp_178330_ehmw,
Sp_178450_fmnq, Sp_178720_yexn, Sp_178911z8173, Sp_179411z8202, Sp_179411z8204, Sp_179440_hqfj, Sp_179491z8221, Sp_179621z8228, Sp_179711z8240, Sp_179780_fscp, Sp_180011z8263, Sp_180171z8284, Sp_180181z8295, Sp_180181z8301, Sp_180181z8303, Sp_180240_zhto, Sp_180321z8314, Sp_180491z8324, Sp_180671z8340, Sp_180671z8355, Sp_180671z8360, Sp_180671z8362, Sp_180671z8369, Sp_180671z8371, Sp_180671z8374,
Sp_180800_zxmg, Sp_180980_ztnk, Sp_181161z8413, Sp_181180_rqno, Sp_181181z8416, Sp_181551z8433, Sp_181561z8436, Sp_181640_egqh, Sp_181671z8446, Sp_181821z8454, Sp_181921z8472, Sp_182241z8525, Sp_182260_mque, Sp_182481z8535, Sp_182941z8559, Sp_183131z8585, Sp_183131z8608, Sp_183131z8620, Sp_183131z8627, Sp_183131z8628, Sp_183131z8629, Sp_183151z8636, Sp_183151z8637, Sp_183181z8652, Sp_183190_zrrx,
Sp_183191z8668, Sp_183351z8692, Sp_183420_sduu, Sp_183490_twen, Sp_183630_jssp, Sp_183850_nuza, Sp_183911z8727, Sp_183911z8737, Sp_183920_waoc, Sp_183981z8747, Sp_184001z8769, Sp_184001z8770, Sp_184001z8788, Sp_184010_kygh, Sp_184011z8799, Sp_184011z8806, Sp_184011z8807, Sp_184011z8808, Sp_184051z8821, Sp_184051z8822, Sp_184121z8838, Sp_184121z8841, Sp_184121z8849, Sp_184121z8861, Sp_184131z8873,
Sp_184141z8877, Sp_184141z8878, Sp_184141z8884, Sp_184141z8885, Sp_184141z8890, Sp_184170_aojh, Sp_184660_mwkq, Sp_184800_sfxh, Sp_185061z8951, Sp_185061z8952, Sp_185130_ikas, Sp_185141z8962, Sp_185320_dhph, Sp_185740_mngw, Sp_185810_zfgz, Sp_186130_dyxo, Sp_186151z9021, Sp_186371z9052, Sp_186620_zzfx, Sp_186920_ztgq, Sp_187361z9151, Sp_187630_mcki, Sp_187951z9201, Sp_187961z9235, Sp_187961z9236,
Sp_188110_pffs, Sp_188371z9262, Sp_188380_osmf, Sp_188641z9286, Sp_188680_effp, Sp_188791z9308, Sp_188791z9323, Sp_189060_mfem, Sp_189301z9400, Sp_189470_ofkj, Sp_189631z9425, Sp_189721z9448, Sp_189731z9478, Sp_189731z9484, Sp_189731z9500, Sp_189731z9509, Sp_189741z9514, Sp_189821z9524, Sp_189821z9535, Sp_189921z9550, Sp_190211z9571, Sp_190230_hppc, Sp_190351z9594, Sp_190361z9621, Sp_190371z9644,
Sp_190401z9647, Sp_190411z9650, Sp_190511z9656, Sp_190511z9657, Sp_190530_yhwc, Sp_191021z9698, Sp_191601z9745, Sp_192241z9783, Sp_192420_gfqd, Sp_192441z9808, Sp_192441z9809, Sp_192441z9818, Sp_192441z9827, Sp_192461z9847, Sp_192471z9875, Sp_192471z9877, Sp_192471z9878, Sp_192481z9887, Sp_192481z9892, Sp_192481z9900, Sp_192481z9903, Sp_192710_qtnn, Sp_192760_ipzu, Sp_193070_widh, Sp_193291z9968,
Sp_193440_kipp, Sp_193781z10003, Sp_193781z10006, Sp_193781z10025, Sp_193781z10028, Sp_193801z10034, Sp_193901z10040, Sp_193931z10046, Sp_194220_jnnp, Sp_194670_egpe, Sp_194750_ynjz, Sp_194801z10116, Sp_194801z10119, Sp_194801z10120, Sp_194801z10122, Sp_194801z10123, Sp_194801z10137, Sp_194801z10138, Sp_194990_zjfn, Sp_195200_yfhy, Sp_195221z10180, Sp_195620_dpwr, Sp_195631z10247, Sp_195690_zwxx, Sp_195901z10330,
Sp_196740_rikn, Sp_196950_twnz, Sp_196960_ghhi, Sp_197170_jfhe, Sp_197351z10458, Sp_197351z10473, Sp_197411z10493, Sp_197531z10514, Sp_197531z10517, Sp_197531z10524, Sp_197541z10539, Sp_197561z10566, Sp_197561z10570, Sp_197561z10571, Sp_197561z10572, Sp_197561z10574, Sp_197991z10608, Sp_198051z10613, Sp_198051z10616, Sp_198051z10617, Sp_198051z10618, Sp_198051z10619, Sp_198051z10620, Sp_198051z10621, Sp_198220_ahji,
Sp_198371z10655, Sp_198691z10691, Sp_198960_tnjw, Sp_199031z10722, Sp_199031z10726, Sp_199050_asay, Sp_199051z10746, Sp_199270_qtpw, Sp_199290_efwp, Sp_199360_npie, Sp_199571z10814, Sp_199581z10829, Sp_199581z10851, Sp_199581z10871, Sp_199591z10892, Sp_199591z10893, Sp_199601z10918, Sp_199601z10924, Sp_200531z11012, Sp_200991z11055, Sp_201421z11091, Sp_201421z11092, Sp_201421z11095, Sp_201640_irpk, Sp_201851z11136,
Sp_201860_tpcj, Sp_201941z11141, Sp_202321z11186, Sp_202741z11233, Sp_202791z11247, Sp_202791z11249, Sp_202851z11255, Sp_202900_exar, Sp_202921z11280, Sp_202921z11285, Sp_202921z11286, Sp_202921z11302, Sp_202921z11352, Sp_202921z11356, Sp_202921z11365, Sp_202921z11388, Sp_202921z11394, Sp_202921z11395, Sp_202921z11428, Sp_202921z11429, Sp_202921z11433, Sp_202931z11468, Sp_203041z11480, Sp_203111z11512, Sp_203121z11519,
Sp_203280_xfcj, Sp_203421z11577, Sp_203430_rhhr, Sp_203660_eufh, Sp_203671z11603, Sp_203920_xakn, Sp_203931z11652, Sp_204411z11720, Sp_204411z11728, Sp_204411z11729, Sp_204431z11761, Sp_204470_cwxi, Sp_204541z11794, Sp_204590_ynxs, Sp_204640_axzw, Sp_205141z11893, Sp_205611z11942, Sp_205620_frcn, Sp_205630_pzgq, Sp_205631z11946, Sp_205851z11980, Sp_206170_drtp, Sp_206191z12011, Sp_206241z12032, Sp_206610_mdwo,
Sp_206741z12101, Sp_206750_gdcq, Sp_206751z12106, Sp_206751z12107, Sp_207111z12139, Sp_207330_uqez, Sp_207381z12161, Sp_207390_souj, Sp_207490_dtuy, Sp_207811z12246, Sp_207811z12247, Sp_207811z12253, Sp_207821z12281, Sp_207821z12388, Sp_207821z12389, Sp_207821z12403, Sp_207821z12410, Sp_207821z12419, Sp_207850_kpqu, Sp_207981z12457, Sp_208001z12498, Sp_208031z12512, Sp_208031z12552, Sp_208031z12565, Sp_208041z12610,
Sp_208041z12620, Sp_208041z12630, Sp_208041z12645, Sp_208071z12757, Sp_208071z12822, Sp_208071z12849, Sp_208131z12919, Sp_208151z12963, Sp_208171z12987, Sp_208181z12995, Sp_208181z13031, Sp_208181z13064, Sp_208181z13076, Sp_208181z13086, Sp_208201z13192, Sp_208211z13230, Sp_208211z13264, Sp_208211z13279, Sp_208211z13282, Sp_208220_crho, Sp_208221z13293, Sp_208231z13310, Sp_208231z13313, Sp_208231z13316, Sp_208231z13326,
Sp_208231z13327, Sp_208231z13329, Sp_208231z13337, Sp_208231z13350, Sp_208231z13382, Sp_208231z13410, Sp_208231z13411, Sp_208231z13416, Sp_208231z13417, Sp_208231z13421, Sp_208231z13429, Sp_208240_ajqc, Sp_208241z13469, Sp_208241z13470, Sp_208241z13484, Sp_208251z13515, Sp_208251z13575, Sp_208251z13594, Sp_208271z13647, Sp_208311z13655, Sp_208331z13669, Sp_208331z13676, Sp_208331z13677, Sp_208331z13703, Sp_208351z13739,
Sp_208351z13751, Sp_208351z13752, Sp_208351z13754, Sp_208351z13768, Sp_208360_radc, Sp_208391z13807, Sp_208391z13808, Sp_208391z13823, Sp_208420_gqeo, Sp_208431z13908, Sp_208431z13910, Sp_208431z13920, Sp_208431z13933, Sp_208441z13991, Sp_208441z13994, Sp_208441z14005, Sp_208451z14043, Sp_208491z14134, Sp_208491z14153, Sp_208571z14335, Sp_208571z14337, Sp_208591z14464, Sp_208591z14540, Sp_208591z14541, Sp_208591z14542,
Sp_208591z14566, Sp_208661z14649, Sp_208661z14650, Sp_208661z14668, Sp_208661z14674, Sp_208691z14716, Sp_208691z14744, Sp_208691z14749, Sp_208731z14803, Sp_208741z14824, Sp_208741z14827, Sp_208751z14843, Sp_208761z14847, Sp_208761z14858, Sp_208781z14936, Sp_208781z14952, Sp_208781z14974, Sp_208781z14975, Sp_208781z15015, Sp_208781z15042, Sp_208781z15047, Sp_208781z15048, Sp_208801z15102, Sp_208801z15110, Sp_208801z15120,
Sp_208801z15132, Sp_208811z15154, Sp_208851z15262, Sp_208851z15263, Sp_208851z15272, Sp_208871z15339, Sp_208880_zaaa, Sp_208921z15367, Sp_208921z15396, Sp_208951z15452, Sp_208991z15549, Sp_209021z15585, Sp_209030_nmgc, Sp_209071z15717, Sp_209091z15748, Sp_209121z15805, Sp_209191z15853, Sp_209191z15854, Sp_209211z15911, Sp_209231z15933, Sp_209241z15983, Sp_209241z15985, Sp_209241z15991, Sp_209261z16025, Sp_209271z16112,
Sp_209280_arnc, Sp_209331z16144, Sp_209361z16195, Sp_209361z16196, Sp_209471z16249, Sp_209581z16332, Sp_209581z16334, Sp_209581z16335, Sp_209581z16340, Sp_209581z16345, Sp_209621z16385, Sp_209621z16390, Sp_209621z16391, Sp_209631z16436, Sp_209641z16457, Sp_209721z16482, Sp_209721z16502, Sp_209770_xgwt, Sp_209831z16608, Sp_209831z16609, Sp_209841z16629, Sp_209881z16662, Sp_210190_exdm, Sp_210211z16851, Sp_210271z16894,
Sp_210341z16952, Sp_210341z16953, Sp_210341z16954, Sp_210341z16956, Sp_210341z16957, Sp_210351z16962, Sp_210351z16963, Sp_210351z16977, Sp_210370_ocjh, Sp_210401z17027, Sp_210410_kogx, Sp_210431z17042, Sp_210491z17111, Sp_210521z17114, Sp_210561z17154, Sp_210641z17230, Sp_210831z17274, Sp_210831z17290, Sp_211021z17370, Sp_211241z17417, Sp_211291z17442, Sp_211301z17445, Sp_211320_xhiz, Sp_211350_woxs, Sp_211391z17510,
Sp_211401z17517, Sp_211550_nhdn, Sp_211591z17616, Sp_211591z17617, Sp_211691z17654, Sp_211691z17666, Sp_211711z17670, Sp_211840_meyu, Sp_211851z17739, Sp_211951z17770, Sp_212001z17800, Sp_212010_ngme, Sp_212331z17930, Sp_212571z18016, Sp_212600_qzie, Sp_212881z18073, Sp_213461z18130, Sp_213780_gffm, Sp_213900_xzgo, Sp_213941z18214, Sp_213961z18243, Sp_214120_kenr, Sp_214170_iprm, Sp_214171z18304, Sp_214271z18326,
Sp_214291z18335, Sp_214590_sgaw, Sp_215320_tsmf, Sp_216121z18578, Sp_216121z18579, Sp_216151z18581, Sp_216350_xoui

Regulon: Sp_203670_kzwu targets
